One subsystem of EMBL GEMs Pseudarthrobacter chlorophenolicus A6, a genome-scale metabolic model of Pseudarthrobacter chlorophenolicus A6: 81 reactions and 13 genes.
The model file names no subsystems; reactions are grouped by the subsystem or pathway that their identifiers have in BiGG, VMH, KEGG or MetaCyc, so a group may be only a fragment of its pathway.

1. Acyl-(acyl carrier protein):phosphate acyltransferase (C18:0)
   H+ + Octadecanoyl-ACP (n-C18:0ACP) + Phosphate → Acyl carrier protein + Octadecanoyl-phosphate (n-C18:0)  (cytosol)

2. Acylphosphatase (C18:0)
   H2O + Octadecanoyl-phosphate (n-C18:0) → 2 H+ + Octadecanoate (n-C18:0) + Phosphate  (cytosol)
   Genes: WP_015936216.1

3. 2-acyl-glycerophospho-ethanolamine acyltransferase (n-C18:0), EC 2.3.1.40
   2-Acyl-sn-glycero-3-phosphoethanolamine (n-C18:0) + ATP + Octadecanoate (n-C18:0) → AMP + Phosphatidylethanolamine (dioctadecanoyl, n-C18:0) + Diphosphate  (cytosol)
   Genes: WP_015935673.1 or WP_015936757.1

4. 2-acyl-glycerophospho-glycerol acyltransferase (n-C18:0)
   2-Acyl-sn-glycero-3-phosphoglycerol (n-C18:0) + ATP + Octadecanoate (n-C18:0) → AMP + Phosphatidylglycerol (dioctadecanoyl, n-C18:0) + Diphosphate  (cytosol)
   Genes: WP_015935673.1 or WP_015936757.1

5. Lysophospholipase L2 (2-acylglycerophosphoethanolamine, n-C16:0), EC 3.1.1.5
   2-Acyl-sn-glycero-3-phosphoethanolamine (n-C16:0) + H2O → Sn-Glycero-3-phosphoethanolamine + H+ + Hexadecanoate (n-C16:0)  (cytosol)
   Genes: WP_015937153.1

6. Glycerophosphodiester phosphodiesterase (Glycerophosphoethanolamine), EC 3.1.4.46
   Sn-Glycero-3-phosphoethanolamine + H2O → Ethanolamine + Glycerol 3-phosphate + H+  (cytosol)
   Genes: WP_012630967.1 or WP_015935769.1

7. Glycerol-3-phosphate acyltransferase (C12:0), EC 2.3.1.15
   Dodecanoyl-ACP (n-C12:0ACP) + Glycerol 3-phosphate → 1-dodecanoyl-sn-glycerol 3-phosphate + Acyl carrier protein  (cytosol)

8. 1-tetradecanoyl-sn-glycerol 3-phosphate O-acyltransferase (n-C12:0), EC 2.3.1.51
   1-dodecanoyl-sn-glycerol 3-phosphate + Dodecanoyl-ACP (n-C12:0ACP) → Acyl carrier protein + 1,2-didodecanoyl-sn-glycerol 3-phosphate  (cytosol)
   Genes: WP_043794566.1

9. CDP-diacylglycerol synthetase (n-C12:0), EC 2.7.7.41
   CTP + H+ + 1,2-didodecanoyl-sn-glycerol 3-phosphate → CDP-1,2-didodecanoylglycerol + Diphosphate  (cytosol)

10. Phosphatidylglycerol synthase (n-C12:0), EC 2.7.8.5
   CDP-1,2-didodecanoylglycerol + Glycerol 3-phosphate → CMP + H+ + Phosphatidylglycerophosphate (didodecanoyl, n-C12:0)  (cytosol)

11. Phosphatidylglycerol phosphate phosphatase (n-C14:0), EC 3.1.3.27
   H2O + Phosphatidylglycerophosphate (didodecanoyl, n-C12:0) → Phosphatidylglycerol (didodecanoyl, n-C12:0) + Phosphate  (cytosol)

12. Glycerol-3-phosphate acyltransferase (C14:0), EC 2.3.1.15
   Glycerol 3-phosphate + Myristoyl-ACP (n-C14:0ACP) → 1-tetradecanoyl-sn-glycerol 3-phosphate + Acyl carrier protein  (cytosol)

13. 1-tetradecanoyl-sn-glycerol 3-phosphate O-acyltransferase (n-C14:0), EC 2.3.1.51
   1-tetradecanoyl-sn-glycerol 3-phosphate + Myristoyl-ACP (n-C14:0ACP) → Acyl carrier protein + 1,2-ditetradecanoyl-sn-glycerol 3-phosphate  (cytosol)
   Genes: WP_043794566.1

14. CDP-diacylglycerol synthetase (n-C14:0), EC 2.7.7.41
   CTP + H+ + 1,2-ditetradecanoyl-sn-glycerol 3-phosphate → CDP-1,2-ditetradecanoylglycerol + Diphosphate  (cytosol)

15. Phosphatidylglycerol synthase (n-C14:0)
   CDP-1,2-ditetradecanoylglycerol + Glycerol 3-phosphate → CMP + H+ + Phosphatidylglycerophosphate (ditetradecanoyl, n-C14:0)  (cytosol)

16. Phosphatidylglycerol phosphate phosphatase (n-C14:0)
   H2O + Phosphatidylglycerophosphate (ditetradecanoyl, n-C14:0) → Phosphatidylglycerol (ditetradecanoyl, n-C14:0) + Phosphate  (cytosol)

17. Glycerol-3-phosphate acyltransferase (C14:1), EC 2.3.1.15
   Glycerol 3-phosphate + Cis-tetradec-7-enoyl-[acyl-carrier protein] (n-C14:1) → 1-tetradec-7-enoyl-sn-glycerol 3-phosphate + Acyl carrier protein  (cytosol)

18. 1-tetradec-7-enoyl-sn-glycerol 3-phosphate O-acyltransferase (n-C14:1), EC 2.3.1.51
   1-tetradec-7-enoyl-sn-glycerol 3-phosphate + Cis-tetradec-7-enoyl-[acyl-carrier protein] (n-C14:1) → Acyl carrier protein + 1,2-ditetradec-7-enoyl-sn-glycerol 3-phosphate  (cytosol)
   Genes: WP_043794566.1

19. CDP-diacylglycerol synthetase (n-C14:1), EC 2.7.7.41
   CTP + H+ + 1,2-ditetradec-7-enoyl-sn-glycerol 3-phosphate → CDP-1,2-ditetradec-7-enoylglycerol + Diphosphate  (cytosol)

20. Phosphatidylglycerol synthase (n-C14:1)
   CDP-1,2-ditetradec-7-enoylglycerol + Glycerol 3-phosphate → CMP + H+ + Phosphatidylglycerophosphate (ditetradec-7-enoyl, n-C14:1)  (cytosol)

21. Phosphatidylglycerol phosphate phosphatase (n-C14:1)
   H2O + Phosphatidylglycerophosphate (ditetradec-7-enoyl, n-C14:1) → Phosphatidylglycerol (ditetradec-7-enoyl, n-C14:1) + Phosphate  (cytosol)

22. Glycerol-3-phosphate acyltransferase (C16:0), EC 2.3.1.15
   Glycerol 3-phosphate + Palmitoyl-ACP (n-C16:0ACP) → 1-hexadecanoyl-sn-glycerol 3-phosphate + Acyl carrier protein  (cytosol)

23. 1-hexadecanoyl-sn-glycerol 3-phosphate O-acyltransferase (n-C16:0), EC 2.3.1.51
   1-hexadecanoyl-sn-glycerol 3-phosphate + Palmitoyl-ACP (n-C16:0ACP) → Acyl carrier protein + 1,2-dihexadecanoyl-sn-glycerol 3-phosphate  (cytosol)
   Genes: WP_015936762.1 or WP_043794566.1

24. CDP-diacylglycerol synthetase (n-C16:0), EC 2.7.7.41
   CTP + H+ + 1,2-dihexadecanoyl-sn-glycerol 3-phosphate → CDP-1,2-dihexadecanoylglycerol + Diphosphate  (cytosol)

25. Phosphatidylglycerol synthase (n-C16:0), EC 2.7.8.5
   CDP-1,2-dihexadecanoylglycerol + Glycerol 3-phosphate → CMP + H+ + Phosphatidylglycerophosphate (dihexadecanoyl, n-C16:0)  (cytosol)
   Genes: WP_015936592.1 or WP_015936669.1

26. Phosphatidylserine syntase (n-C16:0), EC 2.7.8.8
   CDP-1,2-dihexadecanoylglycerol + L-Serine → CMP + H+ + Phosphatidylserine (dihexadecanoyl, n-C16:0)  (cytosol)

27. Phosphatidylserine decarboxylase (n-C16:0), EC 4.1.1.65
   H+ + Phosphatidylserine (dihexadecanoyl, n-C16:0) → CO2 + Phosphatidylethanolamine (dihexadecanoyl, n-C16:0)  (cytosol)

28. Glycerol-3-phosphate acyltransferase (C16:1), EC 2.3.1.15
   Glycerol 3-phosphate + Cis-hexadec-9-enoyl-[acyl-carrier protein] (n-C16:1) → 1-hexadec-9-enoyl-sn-glycerol 3-phosphate + Acyl carrier protein  (cytosol)

29. 1-hexadec-7-enoyl-sn-glycerol 3-phosphate O-acyltransferase (n-C16:1), EC 2.3.1.51
   1-hexadec-9-enoyl-sn-glycerol 3-phosphate + Cis-hexadec-9-enoyl-[acyl-carrier protein] (n-C16:1) → Acyl carrier protein + 1,2-dihexadec-9-enoyl-sn-glycerol 3-phosphate  (cytosol)
   Genes: WP_043794566.1

30. CDP-diacylglycerol synthetase (n-C16:1), EC 2.7.7.41
   CTP + H+ + 1,2-dihexadec-9-enoyl-sn-glycerol 3-phosphate → CDP-1,2-dihexadec-9-enoylglycerol + Diphosphate  (cytosol)

31. Phosphatidylglycerol synthase (n-C16:1), EC 2.7.8.5
   CDP-1,2-dihexadec-9-enoylglycerol + Glycerol 3-phosphate → CMP + H+ + Phosphatidylglycerophosphate (dihexadec-9-enoyl, n-C16:1)  (cytosol)

32. Glycerol-3-phosphate acyltransferase (C18:0), EC 2.3.1.15
   Glycerol 3-phosphate + Octadecanoyl-ACP (n-C18:0ACP) → 1-octadecanoyl-sn-glycerol 3-phosphate + Acyl carrier protein  (cytosol)

33. 1-octadecanoyl-sn-glycerol 3-phosphate O-acyltransferase (n-C18:0), EC 2.3.1.51
   1-octadecanoyl-sn-glycerol 3-phosphate + Octadecanoyl-ACP (n-C18:0ACP) → Acyl carrier protein + 1,2-dioctadecanoyl-sn-glycerol 3-phosphate  (cytosol)
   Genes: WP_043794566.1

34. CDP-diacylglycerol synthetase (n-C18:0), EC 2.7.7.41
   CTP + H+ + 1,2-dioctadecanoyl-sn-glycerol 3-phosphate → CDP-1,2-dioctadecanoylglycerol + Diphosphate  (cytosol)

35. Phosphatidylglycerol synthase (n-C18:0), EC 2.7.8.5
   CDP-1,2-dioctadecanoylglycerol + Glycerol 3-phosphate → CMP + H+ + Phosphatidylglycerophosphate (dioctadecanoyl, n-C18:0)  (cytosol)

36. Phosphatidylglycerol phosphate phosphatase (n-C18:0), EC 3.1.3.27
   H2O + Phosphatidylglycerophosphate (dioctadecanoyl, n-C18:0) → Phosphatidylglycerol (dioctadecanoyl, n-C18:0) + Phosphate  (cytosol)

37. Phosphatidylserine syntase (n-C18:0), EC 2.7.8.8
   CDP-1,2-dioctadecanoylglycerol + L-Serine → CMP + H+ + Phosphatidylserine (dioctadecanoyl, n-C18:0)  (cytosol)

38. Phosphatidylserine decarboxylase (n-C18:0), EC 4.1.1.65
   H+ + Phosphatidylserine (dioctadecanoyl, n-C18:0) → CO2 + Phosphatidylethanolamine (dioctadecanoyl, n-C18:0)  (cytosol)

39. Glycerol-3-phosphate acyltransferase (C18:1), EC 2.3.1.15
   Glycerol 3-phosphate + Cis-octadec-11-enoyl-[acyl-carrier protein] (n-C18:1) → 1-octadec-11-enoyl-sn-glycerol 3-phosphate + Acyl carrier protein  (cytosol)

40. 1-octadec-7-enoyl-sn-glycerol 3-phosphate O-acyltransferase (n-C18:1), EC 2.3.1.51
   1-octadec-11-enoyl-sn-glycerol 3-phosphate + Cis-octadec-11-enoyl-[acyl-carrier protein] (n-C18:1) → Acyl carrier protein + 1,2-dioctadec-11-enoyl-sn-glycerol 3-phosphate  (cytosol)
   Genes: WP_043794566.1

41. CDP-diacylglycerol synthetase (n-C18:1), EC 2.7.7.41
   CTP + H+ + 1,2-dioctadec-11-enoyl-sn-glycerol 3-phosphate → CDP-1,2-dioctadec-11-enoylglycerol + Diphosphate  (cytosol)

42. Phosphatidylglycerol synthase (n-C18:1), EC 2.7.8.5
   CDP-1,2-dioctadec-11-enoylglycerol + Glycerol 3-phosphate → CMP + H+ + Phosphatidylglycerophosphate (dioctadec-11-enoyl, n-C18:1)  (cytosol)

43. Phosphatidylglycerol phosphate phosphatase (n-C18:1), EC 3.1.3.27
   H2O + Phosphatidylglycerophosphate (dioctadec-11-enoyl, n-C18:1) → Phosphatidylglycerol (dioctadec-11-enoyl, n-C18:1) + Phosphate  (cytosol)

44. Glycerol-3-phosphate dehydrogenase (NAD), EC 1.1.1.94
   Glycerol 3-phosphate + Nicotinamide adenine dinucleotide ⇌ Dihydroxyacetone phosphate + H+ + Nicotinamide adenine dinucleotide - reduced  (cytosol)
   Genes: WP_015937432.1 or WP_015937755.1 or WP_015938389.1

45. 2-acyl-glycerophospho-ethanolamine acyltransferase (n-C16:0), EC 2.3.1.40
   2-Acyl-sn-glycero-3-phosphoethanolamine (n-C16:0) + ATP + Hexadecanoate (n-C16:0) → AMP + Phosphatidylethanolamine (dihexadecanoyl, n-C16:0) + Diphosphate  (cytosol)
   Genes: WP_015935673.1 or WP_015936757.1

46. 2-acyl-glycerophospho-glycerol acyltransferase (n-C16:0)
   2-Acyl-sn-glycero-3-phosphoglycerol (n-C16:0) + ATP + Hexadecanoate (n-C16:0) → AMP + Phosphatidylglycerol (dihexadecanoyl, n-C16:0) + Diphosphate  (cytosol)
   Genes: WP_015935673.1 or WP_015936757.1

47. Lysophospholipase L2 (2-acylglycerophosphoethanolamine, n-C18:0), EC 3.1.1.5
   2-Acyl-sn-glycero-3-phosphoethanolamine (n-C18:0) + H2O → Sn-Glycero-3-phosphoethanolamine + H+ + Octadecanoate (n-C18:0)  (cytosol)
   Genes: WP_015937153.1

48. Lysophospholipase L2 (2-acylglycerophosphoglycerol, n-C12:0)
   2-Acyl-sn-glycero-3-phosphoglycerol (n-C12:0) + H2O → Dodecanoate (n-C12:0) + Glycerophosphoglycerol + H+  (cytosol)
   Genes: WP_015937153.1

49. 2-acyl-glycerophospho-ethanolamine acyltransferase (n-C12:0)
   2-Acyl-sn-glycero-3-phosphoethanolamine (n-C12:0) + ATP + Dodecanoate (n-C12:0) → AMP + Phosphatidylethanolamine (didodecanoyl, n-C12:0) + Diphosphate  (cytosol)
   Genes: WP_015935673.1 or WP_015936757.1

50. 2-acyl-glycerophospho-glycerol acyltransferase (n-C12:0)
   2-Acyl-sn-glycero-3-phosphoglycerol (n-C12:0) + ATP + Dodecanoate (n-C12:0) → AMP + Phosphatidylglycerol (didodecanoyl, n-C12:0) + Diphosphate  (cytosol)
   Genes: WP_015935673.1 or WP_015936757.1

51. Glycerophosphodiester phosphodiesterase (Glycerophosphoglycerol), EC 3.1.4.46
   Glycerophosphoglycerol + H2O → Glycerol + Glycerol 3-phosphate + H+  (cytosol)

52. Lysophospholipase L2 (2-acylglycerophosphoglycerol, n-C14:0)
   2-Acyl-sn-glycero-3-phosphoglycerol (n-C14:0) + H2O → Glycerophosphoglycerol + H+ + Tetradecanoate (n-C14:0)  (cytosol)
   Genes: WP_015937153.1

53. 2-acyl-glycerophospho-ethanolamine acyltransferase (n-C14:0)
   2-Acyl-sn-glycero-3-phosphoethanolamine (n-C14:0) + ATP + Tetradecanoate (n-C14:0) → AMP + Phosphatidylethanolamine (ditetradecanoyl, n-C14:0) + Diphosphate  (cytosol)
   Genes: WP_015935673.1 or WP_015936757.1

54. 2-acyl-glycerophospho-glycerol acyltransferase (n-C14:0)
   2-Acyl-sn-glycero-3-phosphoglycerol (n-C14:0) + ATP + Tetradecanoate (n-C14:0) → AMP + Phosphatidylglycerol (ditetradecanoyl, n-C14:0) + Diphosphate  (cytosol)
   Genes: WP_015935673.1 or WP_015936757.1

55. Lysophospholipase L2 (2-acylglycerophosphoglycerol, n-C14:1)
   2-Acyl-sn-glycero-3-phosphoglycerol (n-C14:1) + H2O → Glycerophosphoglycerol + H+ + Tetradecenoate (n-C14:1)  (cytosol)
   Genes: WP_015937153.1

56. 2-acyl-glycerophospho-ethanolamine acyltransferase (n-C14:1)
   2-Acyl-sn-glycero-3-phosphoethanolamine (n-C14:1) + ATP + Tetradecenoate (n-C14:1) → AMP + Phosphatidylethanolamine (ditetradec-7-enoyl, n-C14:1) + Diphosphate  (cytosol)
   Genes: WP_015935673.1 or WP_015936757.1

57. 2-acyl-glycerophospho-glycerol acyltransferase (n-C14:1)
   2-Acyl-sn-glycero-3-phosphoglycerol (n-C14:1) + ATP + Tetradecenoate (n-C14:1) → AMP + Phosphatidylglycerol (ditetradec-7-enoyl, n-C14:1) + Diphosphate  (cytosol)
   Genes: WP_015935673.1 or WP_015936757.1

58. Lysophospholipase L2 (2-acylglycerophosphoglycerol, n-C16:0)
   2-Acyl-sn-glycero-3-phosphoglycerol (n-C16:0) + H2O → Glycerophosphoglycerol + H+ + Hexadecanoate (n-C16:0)  (cytosol)
   Genes: WP_015937153.1

59. Lysophospholipase L2 (2-acylglycerophosphoglycerol, n-C16:1)
   2-Acyl-sn-glycero-3-phosphoglycerol (n-C16:1) + H2O → Glycerophosphoglycerol + H+ + Hexadecenoate (n-C16:1)  (cytosol)
   Genes: WP_015937153.1

60. 2-acyl-glycerophospho-ethanolamine acyltransferase (n-C16:1)
   2-Acyl-sn-glycero-3-phosphoethanolamine (n-C16:1) + ATP + Hexadecenoate (n-C16:1) → AMP + Phosphatidylethanolamine (dihexadec-9enoyl, n-C16:1) + Diphosphate  (cytosol)
   Genes: WP_015935673.1 or WP_015936757.1

61. 2-acyl-glycerophospho-glycerol acyltransferase (n-C16:1)
   2-Acyl-sn-glycero-3-phosphoglycerol (n-C16:1) + ATP + Hexadecenoate (n-C16:1) → AMP + Phosphatidylglycerol (dihexadec-9-enoyl, n-C16:1) + Diphosphate  (cytosol)
   Genes: WP_015935673.1 or WP_015936757.1

62. Lysophospholipase L2 (2-acylglycerophosphoglycerol, n-C18:0)
   2-Acyl-sn-glycero-3-phosphoglycerol (n-C18:0) + H2O → Glycerophosphoglycerol + H+ + Octadecanoate (n-C18:0)  (cytosol)
   Genes: WP_015937153.1

63. Lysophospholipase L2 (2-acylglycerophosphoglycerol, n-C18:1)
   2-Acyl-sn-glycero-3-phosphoglycerol (n-C18:1) + H2O → Glycerophosphoglycerol + H+ + Octadecenoate (n-C18:1)  (cytosol)
   Genes: WP_015937153.1

64. 2-acyl-glycerophospho-ethanolamine acyltransferase (n-C18:1)
   2-Acyl-sn-glycero-3-phosphoethanolamine (n-C18:1) + ATP + Octadecenoate (n-C18:1) → AMP + Phosphatidylethanolamine (dioctadec-11-enoyl, n-C18:1) + Diphosphate  (cytosol)
   Genes: WP_015935673.1 or WP_015936757.1

65. 2-acyl-glycerophospho-glycerol acyltransferase (n-C18:1)
   2-Acyl-sn-glycero-3-phosphoglycerol (n-C18:1) + ATP + Octadecenoate (n-C18:1) → AMP + Phosphatidylglycerol (dioctadec-11-enoyl, n-C18:1) + Diphosphate  (cytosol)
   Genes: WP_015935673.1 or WP_015936757.1

66. Phosphatidylglycerol phosphate phosphatase (periplasm, n-C16:0), EC 3.1.3.27
   H2O + Phosphatidylglycerophosphate (dihexadecanoyl, n-C16:0) → Phosphatidylglycerol (dihexadecanoyl, n-C16:0) + Phosphate  (periplasm)

67. Phospholipase A1 (phosphatidylglycerol, n-C16:0) (periplasm)
   H2O + Phosphatidylglycerol (dihexadecanoyl, n-C16:0) → 2-Acyl-sn-glycero-3-phosphoglycerol (n-C16:0) + H+ + Hexadecanoate (n-C16:0)  (periplasm)

68. Phosphatidylglycerol phosphate phosphatase (periplasm, n-C16:1), EC 3.1.3.27
   H2O + Phosphatidylglycerophosphate (dihexadec-9-enoyl, n-C16:1) → Phosphatidylglycerol (dihexadec-9-enoyl, n-C16:1) + Phosphate  (periplasm)

69. Phospholipase A1 (phosphatidylglycerol, n-C16:1) (periplasm)
   H2O + Phosphatidylglycerol (dihexadec-9-enoyl, n-C16:1) → 2-Acyl-sn-glycero-3-phosphoglycerol (n-C16:1) + H+ + Hexadecenoate (n-C16:1)  (periplasm)

70. Phospholipase A1 (phosphatidylethanolamine, n-C12:0) (periplasm)
   H2O + Phosphatidylethanolamine (didodecanoyl, n-C12:0) → 2-Acyl-sn-glycero-3-phosphoethanolamine (n-C12:0) + Dodecanoate (n-C12:0) + H+  (periplasm)

71. Phospholipase A1 (phosphatidylethanolamine, n-C14:0) (periplasm)
   H2O + Phosphatidylethanolamine (ditetradecanoyl, n-C14:0) → 2-Acyl-sn-glycero-3-phosphoethanolamine (n-C14:0) + H+ + Tetradecanoate (n-C14:0)  (periplasm)

72. Phospholipase A1 (phosphatidylethanolamine, n-C14:1) (periplasm)
   H2O + Phosphatidylethanolamine (ditetradec-7-enoyl, n-C14:1) → 2-Acyl-sn-glycero-3-phosphoethanolamine (n-C14:1) + H+ + Tetradecenoate (n-C14:1)  (periplasm)

73. Phospholipase A1 (phosphatidylethanolamine, n-C16:0) (periplasm), EC 3.1.1.32
   H2O + Phosphatidylethanolamine (dihexadecanoyl, n-C16:0) → 2-Acyl-sn-glycero-3-phosphoethanolamine (n-C16:0) + H+ + Hexadecanoate (n-C16:0)  (periplasm)

74. Phospholipase A1 (phosphatidylethanolamine, n-C16:1) (periplasm)
   H2O + Phosphatidylethanolamine (dihexadec-9enoyl, n-C16:1) → 2-Acyl-sn-glycero-3-phosphoethanolamine (n-C16:1) + H+ + Hexadecenoate (n-C16:1)  (periplasm)

75. Phospholipase A1 (phosphatidylethanolamine, n-C18:0) (periplasm), EC 3.1.1.32
   H2O + Phosphatidylethanolamine (dioctadecanoyl, n-C18:0) → 2-Acyl-sn-glycero-3-phosphoethanolamine (n-C18:0) + H+ + Octadecanoate (n-C18:0)  (periplasm)

76. Phospholipase A1 (phosphatidylethanolamine, n-C18:1) (periplasm)
   H2O + Phosphatidylethanolamine (dioctadec-11-enoyl, n-C18:1) → 2-Acyl-sn-glycero-3-phosphoethanolamine (n-C18:1) + H+ + Octadecenoate (n-C18:1)  (periplasm)

77. Phospholipase A1 (phosphatidylglycerol, n-C12:0) (periplasm)
   H2O + Phosphatidylglycerol (didodecanoyl, n-C12:0) → 2-Acyl-sn-glycero-3-phosphoglycerol (n-C12:0) + Dodecanoate (n-C12:0) + H+  (periplasm)

78. Phospholipase A1 (phosphatidylglycerol, n-C14:0) (periplasm)
   H2O + Phosphatidylglycerol (ditetradecanoyl, n-C14:0) → 2-Acyl-sn-glycero-3-phosphoglycerol (n-C14:0) + H+ + Tetradecanoate (n-C14:0)  (periplasm)

79. Phospholipase A1 (phosphatidylglycerol, n-C14:1) (periplasm)
   H2O + Phosphatidylglycerol (ditetradec-7-enoyl, n-C14:1) → 2-Acyl-sn-glycero-3-phosphoglycerol (n-C14:1) + H+ + Tetradecenoate (n-C14:1)  (periplasm)

80. Phospholipase A1 (phosphatidylglycerol, n-C18:0) (periplasm)
   H2O + Phosphatidylglycerol (dioctadecanoyl, n-C18:0) → 2-Acyl-sn-glycero-3-phosphoglycerol (n-C18:0) + H+ + Octadecanoate (n-C18:0)  (periplasm)

81. Phospholipase A1 (phosphatidylglycerol, n-C18:1) (periplasm)
   H2O + Phosphatidylglycerol (dioctadec-11-enoyl, n-C18:1) → 2-Acyl-sn-glycero-3-phosphoglycerol (n-C18:1) + H+ + Octadecenoate (n-C18:1)  (periplasm)

Genes: WP_015935673.1, WP_015936757.1, WP_043794566.1, WP_015936762.1, WP_015936216.1, WP_015937432.1, WP_015937755.1, WP_015938389.1, WP_012630967.1, WP_015935769.1, WP_015937153.1, WP_015936592.1, WP_015936669.1

Subsystem: Glycerophospholipid metabolism